One subsystem of Lactobacillus kefiri strain Olga (Tjmoutinho/Lactobacillus), a genome-scale metabolic model of Lentilactobacillus kefiri: 7 reactions and 5 genes.
The model file names no subsystems; reactions are grouped by the subsystem or pathway that their identifiers have in BiGG, VMH, KEGG or MetaCyc, so a group may be only a fragment of its pathway.

reaction | equation | compartment | EC | gene rule | PMID
D-erythrose 4-phosphate:NAD+ oxidoreductase | H2O + NAD + D-Erythrose4-phosphate => NADH + 2 H+ + 4-Phosphoerythronate | cytosol | 1.2.1.72 | 33962_._4_._peg_._1061 or 33962_._4_._peg_._415 | -
ATP:pyridoxal 5'-phosphotransferase | ATP + Pyridoxal <=> ADP + Pyridoxal phosphate + H+ | cytosol | 2.7.1.35 | 33962_._4_._peg_._1284 | -
O-Phospho-4-hydroxy-L-threonine phospho-lyase (adding water) | H2O + 4-(Phosphonooxy)-threonine => Phosphate + 4-Hydroxy-L-threonine | cytosol | 4.2.3.1 | 33962_._4_._peg_._1285 | -
ATP:pyridoxine 5'-phosphotransferase | ATP + Pyridoxol <=> ADP + H+ + Pyridoxine phosphate | cytosol | 2.7.1.-, 2.7.1.35 | 33962_._4_._peg_._1284 | -
ATP:pyridoxal 5'-phosphotransferase | ATP + PM <=> ADP + H+ + Pyridoxamine phosphate | cytosol | 2.7.1.35 | 33962_._4_._peg_._1284 | -
O-Phospho-4-hydroxy-L-threonine:2-oxoglutarate aminotransferase | 2-Oxoglutarate + 4-(Phosphonooxy)-threonine <=> L-Glutamate + 2-Oxo-3-hydroxy-4-phosphobutanoate | cytosol | 2.6.1.52 | 33962_._4_._peg_._1389 | -
Pyridoxal 5-phosphate synthase | L-Glutamine + Glyceraldehyde3-phosphate + D-Ribulose5-phosphate => 3 H2O + Phosphate + Pyridoxal phosphate + L-Glutamate + H+ | cytosol | - | - | -

Subsystem: Vitamin B6 metabolism